# Valine, leucine and isoleucine degradation - Candidatus Fermentithermobacillus carboniphilus
KEGG pathway fcz00280
Organism: Candidatus Fermentithermobacillus carboniphilus (Prokaryotes > Bacteria > other Bacillota > Fermentithermobacillus)
The steps and any description are KEGG's general ones. This genome's genes are matched to them by orthology.
Only part of this genome's gene assignments is listed here.
Class: Metabolism > Amino acid metabolism

## Propanoyl-CoA metabolism, propanoyl-CoA => succinyl-CoA (module M00741, partly present)
(1) Propanoyl-CoA => (S)-Methylmalonyl-CoA. Reaction R01859.
(2) (S)-Methylmalonyl-CoA <=> (R)-Methylmalonyl-CoA. (R)-Methylmalonyl-CoA <=> (S)-Methylmalonyl-CoA (R02765, EC 5.1.99.1). Catalysed by methylmalonyl-CoA/ethylmalonyl-CoA epimerase: mce (IMF26_10915).
(3) (R)-Methylmalonyl-CoA <=> Succinyl-CoA (R00833, EC 5.4.99.2). Catalysed by methylmalonyl-CoA mutase, N-terminal domain: IMF26_10910; methylmalonyl-CoA mutase, C-terminal domain: IMF26_08630.

## Further reactions
* Enzyme N6-(dihydrolipoyl)lysine => Enzyme N6-(lipoyl)lysine. Enzyme N6-(dihydrolipoyl)lysine + NAD+ <=> Enzyme N6-(lipoyl)lysine + NADH + H+ (R07618, EC 1.8.1.4). Catalysed by dihydrolipoyl dehydrogenase: lpdA (IMF26_02395).
* L-Leucine <=> 4-Methyl-2-oxopentanoate. L-Leucine + H2O + NAD+ <=> 4-Methyl-2-oxopentanoate + Ammonia + NADH + H+ (R01088, EC 1.4.1.9). Catalysed by leucine dehydrogenase: IMF26_02230.
* Acetyl-CoA <=> Acetoacetyl-CoA. 2 Acetyl-CoA <=> CoA + Acetoacetyl-CoA (R00238, EC 2.3.1.9). Catalysed by acetyl-CoA C-acetyltransferase: IMF26_10520.
* L-Valine <=> 3-Methyl-2-oxobutanoic acid. L-Valine + H2O + NAD+ <=> 3-Methyl-2-oxobutanoic acid + Ammonia + NADH + H+ (R01434, EC 1.4.1.9). Catalysed by leucine dehydrogenase: IMF26_02230.
